One subsystem of EMBL GEMs Legionella anisa FDAARGOS 200, a genome-scale metabolic model of Legionella anisa FDAARGOS 200: 7 reactions and 4 genes.
The model file names no subsystems; reactions are grouped by the subsystem or pathway that their identifiers have in BiGG, VMH, KEGG or MetaCyc, so a group may be only a fragment of its pathway.

- L-Glutamate + 3-(Imidazol-4-yl)-2-oxopropyl phosphate → 2-Oxoglutarate + H+ + L-Histidinol phosphate in the cytosol. Histidinol phosphate transaminase (EC 2.6.1.9), encoded by hisC.
- CoA + NAD+ + S Methylmalonate semialdehyde → CO2 + NADH + Propanoyl-CoA in the cytosol. Methylmalonate semialdehyde dehydrogenase  acylating, no gene assigned.
- Carbamoyl phosphate + L Ornithine ⇌ L-Citrulline + H+ + Phosphate in the cytosol. Ornithine carbamoyltransferase (EC 2.1.3.3), encoded by argF.
- Reduced thioredoxin + L methionine R oxide → H2O + L-Methionine + Oxidized thioredoxin in the cytosol. L methionine R oxide reductase  trdrd, encoded by WP_015444236.1.
- Hydrogen peroxide + L-Methionine → H2O + L methionine R oxide in the cytosol. L methionine R oxide  H2O2, encoded by WP_015444236.1.
- Hydrogen peroxide + L-Methionine → H2O + L Methionine S oxide in the cytosol. L methionine S oxide reductase  H2O2, encoded by WP_010947811.1.
- Reduced thioredoxin + L Methionine S oxide → H2O + L-Methionine + Oxidized thioredoxin in the cytosol. L methionine S oxide reductase  trdrd (EC 1.8.4.13, 1.8.4.14), encoded by WP_010947811.1.

Subsystem: Amino acids and related molecules